A KEGG organism pathway
Organism: Mycolicibacterium mageritense (Prokaryotes > Bacteria > Actinomycetota > Mycolicibacterium)
Projected from a reference pathway through KEGG orthologs, so not all of it need apply to this organism.

[Genes]
  MMAGJ_45730: isocitrate dehydrogenase [K00031; EC 1.1.1.42]
  icd (MMAGJ_45740): isocitrate dehydrogenase [NADP] [K00031; EC 1.1.1.42]
  MMAGJ_75050: acyl-CoA oxidase [K00232; EC 1.3.3.6]
  MMAGJ_15380: hydroxymethylglutaryl-CoA lyase [K01640; EC 4.1.3.4]
  MMAGJ_50070: hydroxymethylglutaryl-CoA lyase [K01640; EC 4.1.3.4]
  MMAGJ_16200: long-chain-fatty-acid--CoA ligase [K01897; EC 6.2.1.3]
  fadD (MMAGJ_20540): long-chain-fatty-acid--CoA ligase [K01897; EC 6.2.1.3]
  MMAGJ_28420: AMP-dependent ligase [K01897; EC 6.2.1.3]
  MMAGJ_72210: long-chain-fatty-acid--CoA ligase [K01897; EC 6.2.1.3]
  nudC (MMAGJ_48740): NAD+ diphosphatase [K03426; EC 3.6.1.22]
  MMAGJ_07670: catalase [K03781; EC 1.11.1.6]
  MMAGJ_19360: catalase [K03781; EC 1.11.1.6]
  MMAGJ_60700: catalase-related peroxidase [K03781; EC 1.11.1.6]
  sodA (MMAGJ_28010): superoxide dismutase, Fe-Mn family [K04564; EC 1.15.1.1]
  MMAGJ_67650: hypothetical protein [K04565; EC 1.15.1.1]

This pathway is Peroxisome - Mycolicibacterium mageritense.
KEGG pathway mmat04146
Class: Cellular Processes > Transport and catabolism
